Organism: Beta vulgaris subsp. vulgaris
Source: MapMan bin assignment (MapMan store resource 534)

Genes assigned to this bin (1):
- bv1_001150_ofhp

MapMan bin: Protein modification > cysteine disulfide formation > endoplasmic reticulum > protein disulfide isomerase (PDI-B)
Identifier: 18.12.1.3
Parent bin: Protein modification > cysteine disulfide formation > endoplasmic reticulum
